Organism: Trochodendron aralioides
Source: MapMan bin assignment (PLAZA 5.0)

Catalytic component CDKC-1/CTK1 (3):
TAR381G1381, TAR625G1469, TAR633G2722

T-class cyclin regulatory component (2):
TAR623G0043, TAR628G0113

MapMan bin: RNA biosynthesis > RNA polymerase II-dependent transcription > RNA polymerase-II phosphorylation/dephosphorylation > CTDK-I protein kinase complex
Identifier: 15.3.2.1
Parent bin: RNA biosynthesis > RNA polymerase II-dependent transcription > RNA polymerase-II phosphorylation/dephosphorylation
Child terms with annotated genes: RNA biosynthesis > RNA polymerase II-dependent transcription > RNA polymerase-II phosphorylation/dephosphorylation > CTDK-I protein kinase complex > catalytic component CDKC-1/CTK1 (3); RNA biosynthesis > RNA polymerase II-dependent transcription > RNA polymerase-II phosphorylation/dephosphorylation > CTDK-I protein kinase complex > T-class cyclin regulatory component (2)
